RNA processing > RNA 3'-end processing > mRNA polyadenylation > Cleavage and Polyadenylation Specificity Factor (CPSF) complex > component CPSF160/Yhh1
Oryza brachyantha, MapMan bin assignment (PLAZA 5.0)

Identifier: 16.3.1.2.1
Parent bin: RNA processing > RNA 3'-end processing > mRNA polyadenylation > Cleavage and Polyadenylation Specificity Factor (CPSF) complex

Genes assigned to this bin (1):
- OB04G14080
